Pathway: MAPK signaling pathway - fly - Symphalangus syndactylus (siamang)
KEGG pathway ssyn04013
Organism: Symphalangus syndactylus (siamang) (Eukaryotes > Animals > Mammals > Primates)
The steps and any description are KEGG's general ones. This genome's genes are matched to them by orthology.
Class: Environmental Information Processing > Signal transduction

The mitogen-activated protein kinase (MAPK) signaling cascades that are highly conserved from yeast to mammals use protein phosphorylation to convey signals intracellularly, and play a crucial role in mitosis, apoptosis, motility and metabolism. In fruit fly, three major classes of MAPK pathways have been distinguished with little or no redundancy, including extracellular signal-regulated kinase (ERK) / Rolled, c-Jun N-terminal kinase (JNK) / Bsk, and p38 kinase. Signals from growth factors or mitogens are dominantly transduced by the ERK pathway, whereas the JNK and p38 pathways are activated mostly by environmental stresses. The MAPK signaling cascades are typically linked to regulation of gene expression, because transcription factors are often the targets of regulatory phosphorylation events.

Interactions and regulation (reference wiring, genes placed by orthology)
Key: -> activation, -| inhibition, => induced expression, =| repressed expression, --- binding, -+- dissociation, ..> indirect effect, -/- lost interaction, ... state change.
EGFR -> SHC1
SHC1 -> SOS1/SOS2
SOS1/SOS2 -> KRAS
KRAS -> BRAF
BRAF --- YWHAQ group (YWHAQ, YWHAB, YWHAZ, 129476322 [YWHAB_Q_Z], 129486761 [YWHAB_Q_Z])
BRAF phosphorylates MAP2K1
MAP2K1 phosphorylates MAPK1/MAPK3
MAPK1/MAPK3 -| CIC; TLE2 group (TLE2, TLE6, TLE1, TLE3, TLE7, 129479284 [GRO]); ETV7/ETV6 (phosphorylation)
MAPK1/MAPK3 phosphorylates ETS1
ETS1 => PROX1
TLE2 group =| NR2E1
CIC =| NR2E1
ETV7/ETV6 =| PROX1
RASA1 -| KRAS
ROS1 -> GRB2; PTPN11
GRB2 -> SOS1/SOS2
PTPN11 -> GRB2
SPRY2 -| GRB2
SPRY2 -> RASA3
RASA3 -| KRAS
PPP2CB/PPP2CA dephosphorylates KSR2 and BRAF
KSR2 --- YWHAQ group
CNKSR2 -> BRAF
CNKSR2 --- SAMD10/SAMD12
IPO7 -> MAPK1/MAPK3
XPO1/129461858 [XPO1] -| ETV7/ETV6
SIAH1/129476070 [SIAH1] --- TBL1X/TBL1XR1
SIAH1/129476070 [SIAH1] -> UBE2D1 group (UBE2D1, UBE2D2, UBE2D4, UBE2D3, 129474287 [UBE2D], 129476118 [UBE2D], 129492736 [UBE2D])
FRK phosphorylates DOK2
SRC phosphorylates DOK2
TEC phosphorylates DOK2
RREB1 -| JUN
JUN => BMP4; PFN2 group (PFN2, PFN4, PFN1, PFN3, 129491777 [PFN]); DUSP10
DUSP10 -| MAPK8/MAPK9/MAPK10 (dephosphorylation)
MAPK8/MAPK9/MAPK10 phosphorylates JUN
MAPK8/MAPK9/MAPK10 -| ETV7/ETV6 (phosphorylation)
ETV7/ETV6 =| BMP4; PFN2 group; DUSP10
RAC1 -> MAP3K9
MAP3K9 phosphorylates MAP2K7
MAP2K7 phosphorylates MAPK8/MAPK9/MAPK10
PPM1B -| MAP3K9; MAP3K7 (dephosphorylation)
MAP3K7 phosphorylates MAP2K7 and MAP2K4
MAP2K4 phosphorylates MAPK8/MAPK9/MAPK10
STRN4/STRN/STRN3 --- MAPK8/MAPK9/MAPK10; MAP2K7; JUN
CYLD -> TRAF6
TRAF6 --- MAP3K7
TAB2 --- TRAF6; MAP3K7
MAP3K4 phosphorylates MAP2K3
MAP2K3 phosphorylates MAPK12 group (MAPK12, MAPK11, MAPK13, MAPK14)
MAPK12 group phosphorylates ATF2 and MEF2A
MAPK12 group => TBX2 (indirect effect)
ATF2 => DUOX2/DUOX1
MEF2A => SOD2
MAP3K5 phosphorylates MAP2K3
MAP3K7 phosphorylates MAP2K3
MAP3K9 phosphorylates MAP2K3
BMP4 -> BMPR1B
BMPR1B ..> MAPK12 group

Genes
ETS1 (129479858): C-ets-1 [K02678]
SOS1 (129463149): son of sevenless [K03099]
SOS2 (129487914): son of sevenless [K03099]
TRAF6 (129484229): (RefSeq) TNF receptor-associated factor 6 isoform X1 [K03175; EC 2.3.2.27]
ETV7 (129473328): ETS translocation variant 6/7 [K03211]
ETV6 (129483349): ETS translocation variant 6/7 [K03211]
RASA1 (129457636): Ras GTPase-activating protein 1 [K04352]
EGFR (129489915): epidermal growth factor receptor [K04361; EC 2.7.10.1]
GRB2 (129461542): (RefSeq) growth factor receptor-bound protein 2 isoform X1 [K04364]
BRAF (129485081): B-Raf proto-oncogene serine/threonine-protein kinase [K04365; EC 2.7.11.1]
MAP2K1 (129482364): mitogen-activated protein kinase kinase 1 [K04368; EC 2.7.12.2]
MAPK1 (129467682): mitogen-activated protein kinase 1/3 [K04371; EC 2.7.11.24]
MAPK3 (129492526): mitogen-activated protein kinase 1/3 [K04371; EC 2.7.11.24]
PPP2CB (129491479): (RefSeq) serine\/threonine-protein phosphatase 2A catalytic subunit beta isoform [K04382; EC 3.1.3.16]
PPP2CA (129493383): (RefSeq) serine\/threonine-protein phosphatase 2A catalytic subunit alpha isoform [K04382; EC 3.1.3.16]
RAC1 (129489573): (RefSeq) ras-related C3 botulinum toxin substrate 1 isoform X2 [K04392]
TAB2 (129475068): TAK1-binding protein 2 [K04404]
MAP3K9 (129487706): mitogen-activated protein kinase kinase kinase 9 [K04417; EC 2.7.11.25]
MAP3K5 (129473996): mitogen-activated protein kinase kinase kinase 5 [K04426; EC 2.7.11.25]
MAP3K7 (129470879): mitogen-activated protein kinase kinase kinase 7 [K04427; EC 2.7.11.25]
MAP3K4 (129476226): mitogen-activated protein kinase kinase kinase 4 [K04428; EC 2.7.11.25]
MAP2K4 (129470325): mitogen-activated protein kinase kinase 4 [K04430; EC 2.7.12.2]
MAP2K7 (129459372): mitogen-activated protein kinase kinase 7 [K04431; EC 2.7.12.2]
MAP2K3 (129461583): mitogen-activated protein kinase kinase 3 [K04432; EC 2.7.12.2]
MAPK8 (129480890): mitogen-activated protein kinase 8/9/10 (c-Jun N-terminal kinase) [K04440; EC 2.7.11.24]
MAPK9 (129485903): mitogen-activated protein kinase 8/9/10 (c-Jun N-terminal kinase) [K04440; EC 2.7.11.24]
MAPK10 (129492160): mitogen-activated protein kinase 8/9/10 (c-Jun N-terminal kinase) [K04440; EC 2.7.11.24]
MAPK12 (129468569): p38 MAP kinase [K04441; EC 2.7.11.24]
MAPK11 (129468570): p38 MAP kinase [K04441; EC 2.7.11.24]
MAPK13 (129473645): p38 MAP kinase [K04441; EC 2.7.11.24]
MAPK14 (129473646): p38 MAP kinase [K04441; EC 2.7.11.24]
JUN (129458421): transcription factor AP-1 [K04448]
ATF2 (129488074): cyclic AMP-dependent transcription factor ATF-2 [K04450]
PPM1B (129461623): protein phosphatase 1B [K04461; EC 3.1.3.16]
TLE2 (129465292): groucho [K04497]
TLE6 (129465295): groucho [K04497]
TLE1 (129479283): groucho [K04497]
129479284: groucho [K04497]
TLE3 (129482322): groucho [K04497]
TLE7 (129492786): groucho [K04497]
SIAH1 (129457713): E3 ubiquitin-protein ligase SIAH1 [K04506; EC 2.3.2.27]
129476070: E3 ubiquitin-protein ligase SIAH1 [K04506; EC 2.3.2.27]
TBL1X (129475591): transducin (beta)-like 1 [K04508]
TBL1XR1 (134733080): transducin (beta)-like 1 [K04508]
SOD2 (129476079): superoxide dismutase, Fe-Mn family [K04564; EC 1.15.1.1]
BMP4 (129487872): bone morphogenetic protein 4 [K04662]
ROS1 (129472578): proto-oncogene tyrosine-protein kinase ROS [K05088; EC 2.7.10.1]
SRC (129474246): (RefSeq) proto-oncogene tyrosine-protein kinase Src isoform X1 [K05704; EC 2.7.10.2]
PFN2 (129465924): (RefSeq) profilin-2 isoform X1 [K05759]
PFN4 (129468327): (RefSeq) profilin-4 [K05759]
PFN1 (129469700): (RefSeq) profilin-1 [K05759]
PFN3 (129485667): (RefSeq) profilin-3 [K05759]
129491777: profilin-1-like [K05759]
SHC1 (134734366): SHC-transforming protein 1 [K06279]
129474287: ubiquitin-conjugating enzyme E2 D [K06689; EC 2.3.2.23]
129476118: ubiquitin-conjugating enzyme E2 D [K06689; EC 2.3.2.23]
UBE2D1 (129480514): ubiquitin-conjugating enzyme E2 D [K06689; EC 2.3.2.23]
UBE2D2 (129486320): ubiquitin-conjugating enzyme E2 D [K06689; EC 2.3.2.23]
UBE2D4 (129489978): ubiquitin-conjugating enzyme E2 D [K06689; EC 2.3.2.23]
UBE2D3 (129492048): ubiquitin-conjugating enzyme E2 D [K06689; EC 2.3.2.23]
129492736: ubiquitin-conjugating enzyme E2 D [K06689; EC 2.3.2.23]
PTPN11 (129460033): tyrosine-protein phosphatase non-receptor type 11 [K07293; EC 3.1.3.48]
TEC (129465054): tyrosine-protein kinase Tec [K07364; EC 2.7.10.2]
KRAS (129483245): (RefSeq) GTPase KRas [K07827]
NR2E1 (129471658): nuclear receptor subfamily 2 group E member 1 [K08545]
CYLD (129492548): ubiquitin carboxyl-terminal hydrolase CYLD [K08601; EC 3.4.19.12]
FRK (129472365): fyn-related kinase [K08892; EC 2.7.10.2]
MEF2A (129482004): MADS-box transcription enhancer factor 2A [K09260]
TBX2 (129470244): T-box protein 2 [K10176]
RASA3 (129464080): Ras GTPase-activating protein 3 [K12380]
DUOX2 (129482715): (RefSeq) dual oxidase 2 isoform X1 [K13411; EC 1.6.3.1, 1.11.1.-]
DUOX1 (129482716): (RefSeq) dual oxidase 1 [K13411; EC 1.6.3.1, 1.11.1.-]
BMPR1B (129492113): bone morphogenetic protein receptor type-1B [K13578; EC 2.7.11.30]
129461858: exportin-1 [K14290]
XPO1 (129462372): exportin-1 [K14290]
YWHAQ (129467609): 14-3-3 protein beta/theta/zeta [K16197]
YWHAB (129474759): 14-3-3 protein beta/theta/zeta [K16197]
129476322: 14-3-3 protein beta/theta/zeta [K16197]
YWHAZ (129486672): 14-3-3 protein beta/theta/zeta [K16197]
129486761: 14-3-3 protein beta/theta/zeta [K16197]
SPRY2 (129463806): protein sprouty homolog 2 [K17383]
CNKSR2 (129476206): connector enhancer of kinase suppressor of Ras 2 [K17536]
STRN4 (129459360): striatin 1/3/4 [K17608]
STRN (129461569): striatin 1/3/4 [K17608]
STRN3 (129489241): striatin 1/3/4 [K17608]
KSR2 (129459196): kinase suppressor of Ras 2 [K18529; EC 2.7.11.1]
RREB1 (129472961): ras-responsive element-binding protein 1 [K20210]
PROX1 (129458381): prospero homeobox 1 [K20211]
DUSP10 (129458203): dual specificity protein phosphatase 10 [K20216; EC 3.1.3.16, 3.1.3.48]
IPO7 (129484425): importin-7 [K20223]
CIC (129466497): capicua transcriptional repressor [K20225]
DOK2 (129491366): docking protein 2 [K20234]
SAMD10 (129474797): sterile alpha motif domain-containing protein 10/12 [K28209]
SAMD12 (129486746): sterile alpha motif domain-containing protein 10/12 [K28209]
